Asparagine biosynthesis in Mucisphaera calidilacus Pan265

Genome GCF_007748075.1 (Planctomycetota); 1 of 2 orthologous groups present.

- AsnB, Asparagine synthetase B (glutamine-hydrolyzing) (COG0367; EC 6.3.5.4): Pan265_RS06080 (WP_145445524.1, 621 aa)
  L-aspartate + L-glutamine + ATP + H2O = L-asparagine + L-glutamate + AMP + diphosphate + H(+)
Not found in this genome: AsnA (COG2502)
